One subsystem of EMBL GEMs Kitasatospora purpeofusca NRRL B 1817, a genome-scale metabolic model of Kitasatospora purpeofusca NRRL B 1817: 3 reactions and 8 genes.
The model file names no subsystems; reactions are grouped by the subsystem or pathway that their identifiers have in BiGG, VMH, KEGG or MetaCyc, so a group may be only a fragment of its pathway.

reaction | equation | compartment | EC | gene rule | PMID
Acetyl-CoA synthase (propionate) | ATP + CoA + Propionate (n-C3:0) => AMP + Propanoyl-CoA + Diphosphate | cytosol | 6.2.1.17 | WP_037779215.1 or WP_078880460.1 | -
Propionyl-CoA carboxylase | ATP + Bicarbonate + Propanoyl-CoA => ADP + H+ + (S)-Methylmalonyl-CoA + Phosphate | cytosol | 6.4.1.3 | WP_030393820.1 or (WP_030393428.1 and WP_030395749.1) or (WP_030395749.1 and WP_051756162.1) or (WP_051742586.1 and WP_051756162.1) | -
(S)-Methylmalonate semialdehyde:NAD+ oxidoreductase (CoA-propanoylating) | CoA + NAD+ + (S)-Methylmalonate semialdehyde => CO2 + NADH + Propanoyl-CoA | cytosol | 1.2.1.27 | WP_030396774.1 | -

Subsystem: Propanoate metabolism